# Photosynthesis > photophosphorylation > chlororespiration > NADH dehydrogenase-like (NDH) complex > assembly and maintenance > Cpn60 chaperonin heterodimer > subunit alpha

Organism: Zostera marina
Source: MapMan bin assignment (PLAZA 5.0)

Genes assigned to this bin (2):
- Zosma03g26570
- Zosma04g16980

Identifier: 1.1.8.1.6.2.1
Parent bin: Photosynthesis > photophosphorylation > chlororespiration > NADH dehydrogenase-like (NDH) complex > assembly and maintenance > Cpn60 chaperonin heterodimer
